Protein biosynthesis > mRNA quality control > NGD No-Go Decay > DOM34-HBS1 aberrant mRNA detection complex > GTPase component HBS1/SPL33/SKI7
Erigeron canadensis, MapMan bin assignment (PLAZA 5.0)

Identifier: 17.3.3.1.2
Parent bin: Protein biosynthesis > mRNA quality control > NGD No-Go Decay > DOM34-HBS1 aberrant mRNA detection complex

Genes assigned to this bin (1):
- ECA233G5364
